Cysteine biosynthesis I

Organism: Salvia hispanica
Source: Plant Reactome R-SHI-1119331; GO: L-cysteine biosynthetic process (GO:0019344)

Inferred computationally, by protein orthology, from the curated rice pathway; names of forms and residue numbers follow that pathway's proteins.

Parent pathway: Amino acid biosynthesis

Steps in order:

Reaction 1: Serine O-acetyltransferase
Inputs: L-Ser + Ac-CoA
Outputs: OAcSer + CoA-SH
Compartment: cytosol
Catalyst: g28374, L-serine O-acetyltransferase activity (EC 2.3.1.30)
Where:
  L-Ser = L-serine zwitterion
  Ac-CoA = acetyl-CoA(4-)
  OAcSer = O-acetyl-L-serine
  CoA-SH = coenzyme A(4-)
Next: step 2

Reaction 2: Cysteine synthase
Inputs: OAcSer + H2S
Outputs: L-Cys + CH3COO-
Compartment: cytosol
Catalyst: Cysteine synthase, cysteine synthase activity (EC 2.5.1.47)
Where:
  H2S = hydrosulfide
  L-Cys = L-cysteine zwitterion
  CH3COO- = acetic acid
  Cysteine synthase = any of g8898, Homologues of cysteine synthase (LOC_OS01G74650.1)
  Homologues of cysteine synthase (LOC_OS01G74650.1) = any of g27965, g7070

Genes (4): g27965, g28374, g7070, g8898